Purine nucleoside salvage in Siansivirga zeaxanthinifaciens CC-SAMT-1

Class: Purine metabolism. Proteins placed by automatic annotation (unreviewed entries).

Other members. Genes: AW14_01600 (A0A0C5VTK7)
